MapMan bin: Lipid metabolism > fatty acid metabolism > endoplasmic reticulum-localized fatty acid elongase (FAE) system > fatty acid elongation complex > 3-ketoacyl-CoA reductase (KCR)
Species: Cucumis sativus
Database: MapMan bin assignment (MapMan store resource 536)
Identifier: 5.1.6.1.2
Parent bin: Lipid metabolism > fatty acid metabolism > endoplasmic reticulum-localized fatty acid elongase (FAE) system > fatty acid elongation complex

Genes assigned to this bin (2):
- csav3_2g025130
- csav3_5g030680
